Lipid metabolism > galactolipid and sulfolipid biosynthesis > plastidial UDP-glucose pyrophosphorylase
Avicennia marina, MapMan bin assignment (PLAZA 5.0)

Identifier: 5.3.5
Parent bin: Lipid metabolism > galactolipid and sulfolipid biosynthesis

Genes assigned to this bin (1):
- MSTRG.8350
